# Carbon fixation pathways in prokaryotes - Mammaliicoccus sciuri
KEGG pathway sscu00720
Organism: Mammaliicoccus sciuri (Prokaryotes > Bacteria > Bacilli > Mammaliicoccus)
Projected from a reference pathway through KEGG orthologs, so not all of it need apply to this organism.
Class: Metabolism > Energy metabolism

[Phosphate acetyltransferase-acetate kinase pathway, acetyl-CoA => acetate (module M00579, complete in this genome)]
1) Acetyl-CoA <=> Acetyl phosphate. Acetyl-CoA + Orthophosphate <=> CoA + Acetyl phosphate (R00230, EC 2.3.1.8). Catalysed by phosphate acetyltransferase: pta (CEP64_11330).
2) Acetyl phosphate <=> Acetate. ATP + Acetate <=> ADP + Acetyl phosphate (R00315, EC 2.7.2.1). Catalysed by acetate kinase: CEP64_04735.

[Reductive citrate cycle (Arnon-Buchanan cycle) (module M00173, partly present)]
1) Acetyl-CoA => Pyruvate. 2 Reduced ferredoxin + Acetyl-CoA + CO2 + 2 H+ <=> 2 Oxidized ferredoxin + Pyruvate + CoA (R01196, EC 1.2.7.11). Catalysed by 2-oxoglutarate/2-oxoacid ferredoxin oxidoreductase subunit alpha: CEP64_06910; 2-oxoglutarate/2-oxoacid ferredoxin oxidoreductase subunit beta: CEP64_06905.
2) Pyruvate => Phosphoenolpyruvate. Reaction R00199 or R00206. No gene is listed for this step.
3) Phosphoenolpyruvate => Oxaloacetate. Reaction R00345. No gene is listed for this step.
Alternative to steps 2-3: Pyruvate => Oxaloacetate. ATP + Pyruvate + HCO3- <=> ADP + Orthophosphate + Oxaloacetate (R00344, EC 6.4.1.1). Catalysed by pyruvate carboxylase: CEP64_07925.
4) Oxaloacetate => (S)-Malate. (S)-Malate + NAD+ <=> Oxaloacetate + NADH + H+ (R00342, EC 1.1.1.37). Catalysed by malate dehydrogenase: mdh (CEP64_04835).
5) (S)-Malate <=> Fumarate. (S)-Malate <=> Fumarate + H2O (R01082, EC 4.2.1.2). Catalysed by fumarate hydratase, class II: fumC (CEP64_04025).
6) Fumarate <=> Succinate. Quinone + Succinate <=> Hydroquinone + Fumarate (R02164, EC 1.3.5.1). Catalysed by succinate dehydrogenase flavoprotein subunit: CEP64_07760; succinate dehydrogenase iron-sulfur subunit: CEP64_07755; succinate dehydrogenase cytochrome b subunit: CEP64_07765.
7) Succinate => Succinyl-CoA. ATP + Succinate + CoA <=> ADP + Orthophosphate + Succinyl-CoA (R00405, EC 6.2.1.5). Catalysed by succinyl-CoA synthetase alpha subunit: CEP64_07265; succinyl-CoA synthetase beta subunit: CEP64_07270.
8) Succinyl-CoA => 2-Oxoglutarate. 2 Reduced ferredoxin + Succinyl-CoA + CO2 + 2 H+ <=> 2 Oxidized ferredoxin + 2-Oxoglutarate + CoA (R01197, EC 1.2.7.11, 1.2.7.3). Catalysed by 2-oxoglutarate/2-oxoacid ferredoxin oxidoreductase subunit alpha: CEP64_06910; 2-oxoglutarate/2-oxoacid ferredoxin oxidoreductase subunit beta: CEP64_06905.
9) 2-Oxoglutarate => Isocitrate. Isocitrate + NADP+ <=> 2-Oxoglutarate + CO2 + NADPH + H+ (R00267, EC 1.1.1.42). Catalysed by isocitrate dehydrogenase: CEP64_04830.
10) Isocitrate => cis-Aconitate. Isocitrate <=> cis-Aconitate + H2O (R01900, EC 4.2.1.3). Catalysed by aconitate hydratase: acnA (CEP64_06605).
11) cis-Aconitate => Citrate. Citrate <=> cis-Aconitate + H2O (R01325, EC 4.2.1.3). Catalysed by aconitate hydratase: acnA.
12) Citrate => (3S)-Citryl-CoA. Reaction R01322. No gene is listed for this step.
13) (3S)-Citryl-CoA => Oxaloacetate + Acetyl-CoA. Reaction R00354. No gene is listed for this step.

[Further reactions]
Acetyl-CoA => Malonyl-CoA. ATP + Acetyl-CoA + HCO3- <=> ADP + Orthophosphate + Malonyl-CoA (R00742, EC 6.4.1.2). Catalysed by acetyl-CoA carboxylase, biotin carboxylase subunit: accC (CEP64_05240), accC (CEP64_05680); acetyl-CoA carboxylase carboxyl transferase subunit alpha: CEP64_04805; acetyl-CoA carboxylase carboxyl transferase subunit beta: CEP64_04800; acetyl-CoA carboxylase biotin carboxyl carrier protein: CEP64_05235, accB (CEP64_05675).
Acetoacetyl-CoA => Acetyl-CoA. 2 Acetyl-CoA <=> CoA + Acetoacetyl-CoA (R00238, EC 2.3.1.9). Catalysed by acetyl-CoA C-acetyltransferase: CEP64_08400, CEP64_13565.
Formate + Tetrahydrofolate => 10-Formyltetrahydrofolate. Tetrahydrofolate + Formate + ATP <=> ADP + Orthophosphate + 10-Formyltetrahydrofolate (R00943, EC 6.3.4.3). Catalysed by formate--tetrahydrofolate ligase: CEP64_04615.
10-Formyltetrahydrofolate => 5,10-Methenyltetrahydrofolate. 5,10-Methenyltetrahydrofolate + H2O <=> 10-Formyltetrahydrofolate + H+ (R01655, EC 3.5.4.9). Catalysed by methylenetetrahydrofolate dehydrogenase (NADP+) / methenyltetrahydrofolate cyclohydrolase: CEP64_08195.
5,10-Methenyltetrahydrofolate => 5,10-Methylenetetrahydrofolate. 5,10-Methylenetetrahydrofolate + NADP+ <=> 5,10-Methenyltetrahydrofolate + NADPH (R01220, EC 1.5.1.5). Catalysed by methylenetetrahydrofolate dehydrogenase (NADP+) / methenyltetrahydrofolate cyclohydrolase: CEP64_08195.
Acetate => Acetyl-CoA. ATP + Acetate + CoA <=> AMP + Diphosphate + Acetyl-CoA (R00235, EC 6.2.1.1). Catalysed by acetyl-CoA synthetase: CEP64_00205, CEP64_04610.

[Modules complete in this genome]
Phosphate acetyltransferase-acetate kinase pathway, acetyl-CoA => acetate (M00579)
